Pathway: Pantothenate and CoA biosynthesis - Halomonas chromatireducens
KEGG pathway hco00770
Organism: Halomonas chromatireducens (Prokaryotes > Bacteria > other Gammaproteobacteria > Halomonas)
Genes are placed on KEGG's reference pathway by orthology. The organism may not use every step.
Class: Metabolism > Metabolism of cofactors and vitamins

Pantothenate biosynthesis, valine/L-aspartate => pantothenate (module M00119, complete in this genome):
1. L-Valine <=> 3-Methyl-2-oxobutanoic acid. L-Valine + 2-Oxoglutarate <=> 3-Methyl-2-oxobutanoic acid + L-Glutamate (R01214, EC 2.6.1.42). Catalysed by branched-chain amino acid aminotransferase: ilvE_1 (LOKO_01974), ilvE_3 (LOKO_03060).
2. 3-Methyl-2-oxobutanoic acid => 2-Dehydropantoate. 5,10-Methylenetetrahydrofolate + 3-Methyl-2-oxobutanoic acid + H2O <=> Tetrahydrofolate + 2-Dehydropantoate (R01226, EC 2.1.2.11). Catalysed by 3-methyl-2-oxobutanoate hydroxymethyltransferase: panB (LOKO_03410).
3. 2-Dehydropantoate <=> (R)-Pantoate. (R)-Pantoate + NADP+ <=> 2-Dehydropantoate + NADPH + H+ (R02472, EC 1.1.1.169). Catalysed by 2-dehydropantoate 2-reductase: panE_1 (LOKO_01357), panE_2 (LOKO_03090).
4. New starting compound: L-Aspartate => beta-Alanine. L-Aspartate <=> beta-Alanine + CO2 (R00489, EC 4.1.1.11). Catalysed by aspartate 1-decarboxylase: panD (LOKO_03412).
5. (R)-Pantoate + beta-Alanine => Pantothenate. ATP + (R)-Pantoate + beta-Alanine <=> AMP + Diphosphate + Pantothenate (R02473, EC 6.3.2.1). Catalysed by pantoate--beta-alanine ligase: panC (LOKO_03411).

Coenzyme A biosynthesis, pantothenate => CoA (module M00120, complete in this genome):
1. Pantothenate => D-4'-Phosphopantothenate. ATP + Pantothenate <=> ADP + D-4'-Phosphopantothenate (R03018, EC 2.7.1.33). Catalysed by type III pantothenate kinase: coaX (LOKO_00099).
2. D-4'-Phosphopantothenate => (R)-4'-Phosphopantothenoyl-L-cysteine. CTP + D-4'-Phosphopantothenate + L-Cysteine <=> CMP + Diphosphate + (R)-4'-Phosphopantothenoyl-L-cysteine (R04231, EC 6.3.2.5). Catalysed by phosphopantothenoylcysteine decarboxylase / phosphopantothenate---cysteine ligase: coaBC (LOKO_03007).
3. (R)-4'-Phosphopantothenoyl-L-cysteine => Pantetheine 4'-phosphate. (R)-4'-Phosphopantothenoyl-L-cysteine <=> Pantetheine 4'-phosphate + CO2 (R03269, EC 4.1.1.36). Catalysed by phosphopantothenoylcysteine decarboxylase / phosphopantothenate---cysteine ligase: coaBC.
4. Pantetheine 4'-phosphate <=> Dephospho-CoA. ATP + Pantetheine 4'-phosphate <=> Diphosphate + Dephospho-CoA (R03035, EC 2.7.7.3). Catalysed by pantetheine-phosphate adenylyltransferase: coaD (LOKO_03165).
5. Dephospho-CoA => CoA. ATP + Dephospho-CoA <=> ADP + CoA (R00130, EC 2.7.1.24). Catalysed by dephospho-CoA kinase: coaE (LOKO_01584).

Further reactions:
* Pantetheine 4'-phosphate <=> Dephospho-CoA. Dephospho-CoA + H2O <=> Pantetheine 4'-phosphate + AMP (R03036, EC 3.6.1.9). Catalysed by nucleoside triphosphate diphosphatase: mazG_2 (LOKO_02074).
* CoA + Apo-[acyl-carrier protein] => Acyl-carrier protein + Adenosine 3',5'-bisphosphate. CoA + Apo-[acyl-carrier protein] <=> Adenosine 3',5'-bisphosphate + Acyl-carrier protein (R01625, EC 2.7.8.7). Catalysed by enterobactin synthetase component D / holo-[acyl-carrier protein] synthase: npt (LOKO_00903).
* Acyl-carrier protein => Pantetheine 4'-phosphate + Apo-[acyl-carrier protein]. Acyl-carrier protein + H2O <=> Pantetheine 4'-phosphate + Apo-[acyl-carrier protein] (R01623, EC 3.1.4.14). Catalysed by acyl carrier protein phosphodiesterase: acpH (LOKO_02104).
* Pyruvate => (S)-2-Acetolactate. (S)-2-Acetolactate + CO2 <=> 2 Pyruvate (R00226, EC 2.2.1.6). Catalysed by acetolactate synthase I/II/III large subunit: ilvI (LOKO_00090), aruI (LOKO_01640); acetolactate synthase I/III small subunit: ilvH (LOKO_00091).
* (S)-2-Acetolactate => (R)-2,3-Dihydroxy-3-methylbutanoate. (R)-2,3-Dihydroxy-3-methylbutanoate + NADP+ <=> (S)-2-Acetolactate + NADPH + H+ (R04439, EC 1.1.1.86). Catalysed by ketol-acid reductoisomerase: ilvC (LOKO_00093).
* (R)-2,3-Dihydroxy-3-methylbutanoate => 3-Methyl-2-oxobutanoic acid. (R)-2,3-Dihydroxy-3-methylbutanoate <=> 3-Methyl-2-oxobutanoic acid + H2O (R04441, EC 4.2.1.9). Catalysed by dihydroxy-acid dehydratase: ilvD_1 (LOKO_00753), ilvD_2 (LOKO_03719).
* 5,6-Dihydrouracil => 3-Ureidopropionate. 5,6-Dihydrouracil + H2O <=> 3-Ureidopropionate (R02269, EC 3.5.2.2). Catalysed by dihydropyrimidinase: LOKO_00399.
* Pantetheine => Pantetheine 4'-phosphate. ATP + Pantetheine <=> ADP + Pantetheine 4'-phosphate (R02971, EC 2.7.1.33). Catalysed by type III pantothenate kinase: coaX.
* N-((R)-Pantothenoyl)-L-cysteine => (R)-4'-Phosphopantothenoyl-L-cysteine. ATP + N-((R)-Pantothenoyl)-L-cysteine <=> ADP + (R)-4'-Phosphopantothenoyl-L-cysteine (R04391, EC 2.7.1.33). Catalysed by type III pantothenate kinase: coaX.

Modules complete in this genome:
* Valine/isoleucine biosynthesis, pyruvate => valine / 2-oxobutanoate => isoleucine (M00019)
* Pantothenate biosynthesis, valine/L-aspartate => pantothenate (M00119)
* Coenzyme A biosynthesis, pantothenate => CoA (M00120)
